Carbohydrate-active enzymes of one genome, by CAZy family (locus or protein name [GenBank protein]).
Glycoside Hydrolases (GH) in 47 proteins; GlycosylTransferases (GT) in 36 proteins; Polysaccharide Lyases (PL) in 2 proteins; Carbohydrate Esterases (CE) in 6 proteins; Carbohydrate-Binding Modules (CBM) in 12 proteins

GH3
  MAFF211520_25410 (NagZ) [BEU52249.1]
  MAFF211520_29010 [BEU52609.1]
GH5
  MAFF211520_38070 [BEU53515.1]
GH6+CBM2
  MAFF211520_41840 [BEU53892.1]
GH13
  MAFF211520_38820 (TreY) [BEU53590.1]
  MAFF211520_38870 (TreS) [BEU53595.1]
GH15
  MAFF211520_20910 [BEU51799.1]
GH18+CBM5
  MAFF211520_39210 [BEU53629.1]
GH23
  MAFF211520_29610 [BEU52669.1]
  MAFF211520_26340 [BEU52342.1]
  MAFF211520_12730 [BEU50981.1]
  MAFF211520_36080 [BEU53316.1]
  MAFF211520_07750 [BEU50483.1]
  MAFF211520_17490 [BEU51457.1]
GH23+CBM50
  MAFF211520_17020 [BEU51410.1]
GH24
  MAFF211520_03070 [BEU50015.1]
  MAFF211520_27210 [BEU52429.1]
  MAFF211520_27940 [BEU52502.1]
GH28
  MAFF211520_44720 [BEU54180.1]
  MAFF211520_44240 [BEU54132.1]
  MAFF211520_19610 [BEU51669.1]
GH31
  MAFF211520_25270 [BEU52235.1]
GH32
  MAFF211520_48770 [BEU54585.1]
GH37
  MAFF211520_39230 (TreA) [BEU53631.1]
GH73
  MAFF211520_39950 (FlgJ) [BEU53703.1]
GH77
  MAFF211520_38830 (MalQ) [BEU53591.1]
GH102
  MAFF211520_07130 [BEU50421.1]
GH103
  MAFF211520_48330 [BEU54541.1]
  MAFF211520_26780 [BEU52386.1]
GH104
  MAFF211520_19030 [BEU51611.1]
GH135
  MAFF211520_37220 [BEU53430.1]
GH166+CE21
  MAFF211520_12880 [BEU50996.1]
  MAFF211520_03560 [BEU50064.1]
GH186
  MAFF211520_06810 [BEU50389.1]
  MAFF211520_39090 [BEU53617.1]
  MAFF211520_04930 [BEU50201.1]
GH191
  MAFF211520_13190 [BEU51027.1]
GHnc
  MAFF211520_06930 [BEU50401.1]
  MAFF211520_44320 [BEU54140.1]
  MAFF211520_48630 [BEU54571.1]
  MAFF211520_19870 (MltG) [BEU51695.1]
GHnc+GH13
  MAFF211520_38880 [BEU53596.1]
GT1
  MAFF211520_09040 [BEU50612.1]
GT2
  MAFF211520_22390 [BEU51947.1]
  MAFF211520_13590 [BEU51067.1]
  MAFF211520_13610 [BEU51069.1]
  MAFF211520_29840 [BEU52692.1]
  MAFF211520_39340 (PgaC) [BEU53642.1]
  MAFF211520_13600 [BEU51068.1]
  MAFF211520_32250 [BEU52933.1]
  MAFF211520_40320 [BEU53740.1]
  MAFF211520_40110 [BEU53719.1]
  MAFF211520_06800 (MdoH) [BEU50388.1]
  MAFF211520_29830 [BEU52691.1]
GT4
  MAFF211520_46050 [BEU54313.1]
  MAFF211520_46090 [BEU54317.1]
  MAFF211520_15000 [BEU51208.1]
  MAFF211520_12930 (PelF) [BEU51001.1]
GT5
  MAFF211520_38890 (GlgA) [BEU53597.1]
GT9
  MAFF211520_30890 (WaaF) [BEU52797.1]
  MAFF211520_42320 (Waac_2) [BEU53940.1]
  MAFF211520_29790 (Waac_1) [BEU52687.1]
GT19
  MAFF211520_21300 (LpxB) [BEU51838.1]
GT20
  MAFF211520_47070 (Otsa_2) [BEU54415.1]
  MAFF211520_43300 (Otsa_1) [BEU54038.1]
GT28
  MAFF211520_07460 (MurG) [BEU50454.1]
GT30
  MAFF211520_29780 (WaaA) [BEU52686.1]
GT32
  MAFF211520_40330 [BEU53741.1]
GT51
  MAFF211520_05730 [BEU50281.1]
  MAFF211520_08290 (MtgA) [BEU50537.1]
GT83
  MAFF211520_47890 [BEU54497.1]
  MAFF211520_22360 [BEU51944.1]
GT104
  MAFF211520_25390 (EarP) [BEU52247.1]
GT119
  MAFF211520_07450 (FtsW) [BEU50453.1]
  MAFF211520_36340 (RodA) [BEU53342.1]
GT121
  MAFF211520_13580 [BEU51066.1]
GT130
  MAFF211520_22600 [BEU51968.1]
GTnc
  MAFF211520_41140 [BEU53822.1]
PL3
  MAFF211520_08300 [BEU50538.1]
PLnc
  MAFF211520_46060 [BEU54314.1]
CE4
  MAFF211520_14630 (PuuE) [BEU51171.1]
CE4+GH153
  MAFF211520_39330 (PgaB) [BEU53641.1]
CE8
  MAFF211520_37870 [BEU53495.1]
CE11
  MAFF211520_07530 (LpxC) [BEU50461.1]
CBM32
  MAFF211520_39250 [BEU53633.1]
CBM48+GH13
  MAFF211520_38840 (TreZ) [BEU53592.1]
  MAFF211520_38860 (GlgB) [BEU53594.1]
  MAFF211520_38850 (GlgX) [BEU53593.1]
CBM50
  MAFF211520_25350 [BEU52243.1]
  MAFF211520_36280 [BEU53336.1]
  MAFF211520_14340 (LysM) [BEU51142.1]
  MAFF211520_23550 [BEU52063.1]
CBM63
  MAFF211520_28540 [BEU52562.1]

Together, these records describe Ralstonia pseudosolanacearum MAFF 211520.